Organism: Rhynchophorus ferrugineus. Proteins placed by automatic annotation (unreviewed entries).

Sub-pathway: pyruvate from L-alanine
Step 1 of 1: alanine transaminase (EC 2.6.1.2). Genes: GWI33_020615 (A0A834HP65), GWI33_020618 (A0A834HQM4), GWI33_020614 (A0A834HRV7)
  L-alanine + 2-oxoglutarate = pyruvate + L-glutamate [RHEA:19453]

Pathway: L-alanine degradation via transaminase pathway (amino-acid degradation) in Rhynchophorus ferrugineus.
